Organism: Rubrobacter xylanophilus DSM 9941. Proteins placed by automatic annotation (unreviewed entries).

Sub-pathway: sn-glycerol 3-phosphate from glycerol
Step 1 of 1: glycerol kinase (EC 2.7.1.30). Genes: glpK (Rxyl_1063, Q1AX49)
  glycerol + ATP = sn-glycerol 3-phosphate + ADP + H(+) [RHEA:21644]

Pathway: glycerol degradation via glycerol kinase pathway (polyol metabolism) in Rubrobacter xylanophilus DSM 9941.
